One subsystem of EMBL GEMs Paracoccus versutus DSM 582, a genome-scale metabolic model of Paracoccus versutus DSM 582: 3 reactions and 4 genes.
The model file names no subsystems; reactions are grouped by the subsystem or pathway that their identifiers have in BiGG, VMH, KEGG or MetaCyc, so a group may be only a fragment of its pathway.

1. ACP1 FMN, EC 3.1.3.2
   FMN + H2O → Phosphate + Riboflavin  (cytosol)
   Genes: WP_036751602.1

2. GTP cyclohydrolase II
   GTP + 3 H2O → Formate + 2 H+ + Diphosphate + 2 5 Diamino 6 hydroxy 4 5 phosphoribosylamino pyrimidine  (cytosol)
   Genes: WP_036751019.1 or WP_036757036.1

3. Diaminohydroxyphosphoribosylaminopyrimidine deaminase
   H+ + H2O + 2 5 Diamino 6 hydroxy 4 5 phosphoribosylamino pyrimidine → 5-Amino-6-(5'-phosphoribosylamino)uracil + Ammonium  (cytosol)
   Genes: WP_036751222.1

Genes: WP_036751602.1, WP_036751222.1, WP_036751019.1, WP_036757036.1

Subsystem: Riboflavin metabolism